A KEGG organism pathway
Organism: Yinghuangia sp. ASG 101 (Prokaryotes > Bacteria > Actinomycetota > Yinghuangia)
Derived from the reference map by orthology, which does not show that the pathway is active here.

Reactions
- Lactosylceramide => Glucosylceramide. Lactosylceramide + H2O <=> Glucosylceramide + D-Galactose (R03355, EC 3.2.1.23). Catalysed by beta-galactosidase: LO772_30115, LO772_32000, LO772_34100.
- Gangliotriaosylceramide-II3 sulfate => Lactosylceramide sulfate. Gangliotriaosylceramide-II3 sulfate + H2O <=> Lactosylceramide sulfate + N-Acetyl-D-galactosamine (R12963, EC 3.2.1.52). Catalysed by hexosaminidase: LO772_30125.
- Globoside => alpha-D-Galactosyl-(1->4)-beta-D-galactosyl-(1->4)-beta-D-glucosyl-(1<->1)-ceramide. alpha-D-Galactosyl-(1->4)-beta-D-galactosyl-(1->4)-beta-D-glucosyl-(1<->1)-ceramide + N-Acetyl-D-galactosamine <=> Globoside + H2O (R04184, EC 3.2.1.52). Catalysed by hexosaminidase: LO772_30125.
- N-Acetyl-D-galactosaminyl-(N-acetylneuraminyl)-D-galactosyl-D-glucosylceramide => GM3. N-Acetyl-D-galactosaminyl-(N-acetylneuraminyl)-D-galactosyl-D-glucosylceramide + H2O <=> GM3 + N-Acetyl-D-galactosamine (R04586, EC 3.2.1.52). Catalysed by hexosaminidase: LO772_30125.
- GA2 => Lactosylceramide. GA2 + H2O <=> Lactosylceramide + N-Acetyl-D-galactosamine (R03492, EC 3.2.1.52). Catalysed by hexosaminidase: LO772_30125.

Name of this pathway: Sphingolipid metabolism - Yinghuangia sp. ASG 101
KEGG pathway yia00600
Class: Metabolism > Lipid metabolism
